Pathway: Selenocompound metabolism - Aliarcobacter cryaerophilus
KEGG pathway acre00450
Organism: Aliarcobacter cryaerophilus (Prokaryotes > Bacteria > Campylobacterota > Aliarcobacter)
The steps and any description are KEGG's general ones. This genome's genes are matched to them by orthology.
Class: Metabolism > Metabolism of other amino acids

Reactions
  L-Selenocysteine => L-Alanine + Hydrogen selenide. L-Selenocysteine + Reduced acceptor <=> Hydrogen selenide + L-Alanine + Acceptor (R03599, EC 4.4.1.16). Catalysed by cysteine desulfurase / selenocysteine lyase: sufS (ACRYA_0601).
  Hydrogen selenide => Selenophosphoric acid. ATP + Hydrogen selenide + H2O <=> AMP + Selenophosphoric acid + Orthophosphate (R03595, EC 2.7.9.3). Catalysed by selenide, water dikinase: selD (ACRYA_1208).
  L-Seryl-tRNA(Sec) + Selenophosphoric acid => L-Selenocysteinyl-tRNA(Sec). L-Seryl-tRNA(Sec) + Selenophosphoric acid <=> L-Selenocysteinyl-tRNA(Sec) + Orthophosphate (R08219, EC 2.9.1.1). Catalysed by L-seryl-tRNA(Ser) seleniumtransferase: selA (ACRYA_1081).
  Selenate => Adenylyl selenate. ATP + Selenate <=> Diphosphate + Adenylyl selenate (R04929, EC 2.7.7.4). Catalysed by sulfate adenylyltransferase subunit 1: cysN (ACRYA_0032); sulfate adenylyltransferase subunit 2: cysD (ACRYA_0031).
  L-Selenocysteine => L-Selenocystathionine. O-Phosphorylhomoserine + L-Selenocysteine <=> L-Selenocystathionine + Orthophosphate (R04944, EC 2.5.1.48). Catalysed by cystathionine gamma-synthase: ACRYA_1543.
  L-Selenocystathionine => Selenohomocysteine. L-Selenocystathionine + H2O <=> Selenohomocysteine + Ammonia + Pyruvate (R04941, EC 4.4.1.13). Catalysed by cysteine-S-conjugate beta-lyase: metC (ACRYA_1542); cysteine-S-conjugate beta-lyase: ACRYA_1257.
  Selenohomocysteine => L-Selenomethionine. Selenohomocysteine + 5-Methyltetrahydropteroyltri-L-glutamate <=> L-Selenomethionine + Tetrahydropteroyltri-L-glutamate (R09365, EC 2.1.1.13, 2.1.1.14). Catalysed by 5-methyltetrahydrofolate--homocysteine methyltransferase: metH (ACRYA_1886); 5-methyltetrahydropteroyltriglutamate--homocysteine methyltransferase: metE (ACRYA_0359).
  L-Selenomethionine => Selenomethionyl-tRNA(Met). ATP + L-Selenomethionine + tRNA(Met) <=> AMP + Diphosphate + Selenomethionyl-tRNA(Met) (R04773, EC 6.1.1.10). Catalysed by methionyl-tRNA synthetase: metS (ACRYA_1097).
  L-Selenocysteine => L-Selenocystathionine. O-Succinyl-L-homoserine + L-Selenocysteine <=> L-Selenocystathionine + Succinate (R04946, EC 2.5.1.48). Catalysed by cystathionine gamma-synthase: ACRYA_1543.
  Selenite => Hydrogen selenide. Hydrogen selenide + 3 NADP+ + 3 H2O <=> Selenite + 3 NADPH + 5 H+ (R03596, EC 1.8.1.9). Catalysed by thioredoxin reductase (NADPH): ACRYA_0004, trxB (ACRYA_1703).
  Methylselenic acid => Methaneselenol. 2 NADPH + 2 H+ + Methylselenic acid <=> 2 NADP+ + 2 H2O + Methaneselenol (R09372, EC 1.8.1.9). Catalysed by thioredoxin reductase (NADPH): ACRYA_0004, trxB.
